Organism: Gallibacterium genomosp. 3. Proteins placed by automatic annotation (unreviewed entries).

Sub-pathway: L-glutamate 5-semialdehyde from L-glutamate
Step 1 of 2: glutamate 5-kinase (EC 2.7.2.11). Genes: proB (QV01_08030, A0A1A7NP32)
  L-glutamate + ATP = L-glutamyl 5-phosphate + ADP [RHEA:14877]
Step 2 of 2: glutamate-5-semialdehyde dehydrogenase (EC 1.2.1.41). Genes: proA (QV01_08025, A0A1A7NNT8)
  L-glutamate 5-semialdehyde + phosphate + NADP(+) = L-glutamyl 5-phosphate + NADPH + H(+) [RHEA:19541]

Sub-pathway: L-glutamate 5-semialdehyde from L-ornithine
Step 1 of 1: ornithine aminotransferase (EC 2.6.1.13). Genes: rocD (QV01_07440, A0A1A7NPB3)
  a 2-oxocarboxylate + L-ornithine = L-glutamate 5-semialdehyde + an L-alpha-amino acid [RHEA:13877]

Sub-pathway: L-proline from L-glutamate 5-semialdehyde
Step 1 of 1: pyrroline-5-carboxylate reductase (EC 1.5.1.2). Genes: proC (QV01_04040, A0A1A7NT41)
  L-proline + NAD(+) = (S)-1-pyrroline-5-carboxylate + NADH + 2 H(+) [RHEA:14105]
  L-proline + NADP(+) = (S)-1-pyrroline-5-carboxylate + NADPH + 2 H(+) [RHEA:14109]

Pathway: L-proline biosynthesis (amino-acid biosynthesis) in Gallibacterium genomosp. 3.
